Organism: Zoysia japonica ssp. nagirizaki
Source: MapMan bin assignment (PLAZA 5.0)

TRAPP-I complex (4):
Zjn_sc00003.1.g13420.1.sm.mkhc, Zjn_sc00026.1.g00690.1.sm.mkhc, Zjn_sc00043.1.g04450.1.sm.mkhc, Zjn_sc00067.1.g03240.1.am.mkhc

MapMan bin: Vesicle trafficking > ER export trafficking > vesicle tethering
Identifier: 22.1.3
Parent bin: Vesicle trafficking > ER export trafficking
Child terms with annotated genes: Vesicle trafficking > ER export trafficking > vesicle tethering > TRAPP-I tethering complex (4)
